One subsystem of EMBL GEMs Moheibacter sediminis CGMCC 1 12708, a genome-scale metabolic model of Moheibacter sediminis CGMCC 1 12708: 31 reactions and 18 genes.
The model file names no subsystems; reactions are grouped by the subsystem or pathway that their identifiers have in BiGG, VMH, KEGG or MetaCyc, so a group may be only a fragment of its pathway.

reaction | equation | compartment | EC | gene rule | PMID
Arsenate reductase | Arsenate + 2 Reduced glutathione => Arsenite + Oxidized glutathione + H2O | cytosol | 1.20.4.1 | WP_084016456.1 | -
Calcium / sodium antiporter (1:1) | Calcium [cytosol] + Sodium [periplasm] <=> Sodium [cytosol] + Calcium [periplasm] | several | - | - | -
Chloride transport out via proton antiport (2:1) (periplasm) | H+ [cytosol] + 2 Chloride [periplasm] => 2 Chloride [cytosol] + H+ [periplasm] | several | - | - | -
Cuprous Oxidase (Cu+1) | 4 Cu+ + 4 H+ + O2 => 4 Cu2+ + 2 H2O | periplasm | 1.16.3 | WP_084018984.1 | -
Copper transport in via permease (no H+) | Cu2+ [periplasm] => Cu2+ [cytosol] | several | - | WP_084016832.1 | -
Iron (II) transport via ABC system (periplasm) | ATP [cytosol] + H2O [cytosol] + Fe2+ [periplasm] => ADP [cytosol] + Fe2+ [cytosol] + H+ [cytosol] + Phosphate [cytosol] | several | - | WP_084015314.1 | -
Iron (+2) transport in via permease (no H+) | Fe2+ [periplasm] => Fe2+ [cytosol] | several | - | WP_084016832.1 | -
Fe-enterobactin transport via ABC system (periplasm) | ATP [cytosol] + H2O [cytosol] + Fe-enterobactin [periplasm] => ADP [cytosol] + Fe-enterobactin [cytosol] + H+ [cytosol] + Phosphate [cytosol] | several | 3.6.3.34 | - | -
Fe-enterobactin reduction (Fe(III)-unloading) | Flavin adenine dinucleotide reduced + 2 Fe-enterobactin => 2 Enterochelin + Flavin adenine dinucleotide oxidized + 2 Fe2+ + 2 H+ | cytosol | - | - | -
Enterochelin transport (secretion periplasm) | Enterochelin [periplasm] + H+ [periplasm] => H+ [cytosol] + Enterochelin [extracellular space] | several | - | WP_084016402.1 | -
Ferroxidase | 4 Fe2+ + 4 H+ + O2 => 4 Fe3+ + 2 H2O | periplasm | 1.16.3.1 | WP_084018984.1 | -
Magnesium (Mg+2) ABC transporter (ubtake, periplasm) | ATP [cytosol] + H2O [cytosol] + Magnesium [periplasm] => ADP [cytosol] + H+ [cytosol] + Magnesium [cytosol] + Phosphate [cytosol] | several | 3.6.3.2 | WP_084017418.1 | -
Sodium proton antiporter (H:NA is 2) (periplasm) | Sodium [cytosol] + 2 H+ [periplasm] => 2 H+ [cytosol] + Sodium [periplasm] | several | - | WP_038699358.1 or WP_084017511.1 | -
Sodium transport out via proton antiport (cytoplasm to periplasm) | Sodium [cytosol] + H+ [periplasm] => H+ [cytosol] + Sodium [periplasm] | several | - | WP_084015568.1 or WP_084015725.1 or WP_084017041.1 | -
Ammonia reversible transport (periplasm) | Ammonium [periplasm] <=> Ammonium [cytosol] | several | - | none (spontaneous) | -
Nickle (Ni+2) transport out via proton antiport (periplasm) | Nickel [cytosol] + H+ [periplasm] => H+ [cytosol] + Nickel [periplasm] | several | - | WP_026706462.1 | -
Nitrate transport in via nitrite antiport (periplasm) | Nitrite [cytosol] + Nitrate [periplasm] => Nitrate [cytosol] + Nitrite [periplasm] | several | - | - | -
O2 transport via diffusion (periplasm) | O2 [periplasm] <=> O2 [cytosol] | several | - | none (spontaneous) | -
Phosphate reversible transport via symport (periplasm) | H+ [periplasm] + Phosphate [periplasm] <=> H+ [cytosol] + Phosphate [cytosol] | several | - | WP_084016711.1 | -
Sulfate transport in via proton symport (periplasm to cytoplasm) | H+ [periplasm] + Sulfate [periplasm] => H+ [cytosol] + Sulfate [cytosol] | several | - | - | -
Cadmium (Cd+2) transport out via proton antiport (periplasm) | Cadmium [cytosol] + H+ [periplasm] => H+ [cytosol] + Cadmium [periplasm] | several | - | WP_026706462.1 | -
Cadmium (+2) transport in via permease (no H+) | Cadmium [periplasm] => Cadmium [cytosol] | several | - | WP_084016832.1 | -
Cobalt (Co+2) transport out via proton antiport (periplasm) | Co2+ [cytosol] + H+ [periplasm] => H+ [cytosol] + Co2+ [periplasm] | several | - | WP_026706462.1 | -
Cobalt transport in via permease (no H+) | Co2+ [periplasm] => Co2+ [cytosol] | several | - | WP_084016832.1 | -
Potassium transport in via proton symport (periplasm) | H+ [periplasm] + Potassium [periplasm] => H+ [cytosol] + Potassium [cytosol] | several | - | WP_084016452.1 or WP_084017355.1 or (WP_084016451.1 and WP_084016452.1) | -
Potassium transport out via proton antiport (periplasm) | Potassium [cytosol] + H+ [periplasm] => H+ [cytosol] + Potassium [periplasm] | several | - | WP_084015258.1 or WP_084017041.1 | -
Manganese (Mn+2) transport out via proton antiport (periplasm) | Mn2+ [cytosol] + H+ [periplasm] => H+ [cytosol] + Mn2+ [periplasm] | several | - | WP_026706462.1 | -
Manganese transport in via permease (no H+) | Mn2+ [periplasm] => Mn2+ [cytosol] | several | - | WP_084016832.1 | -
Zinc (Zn+2) ABC transporter, efflux (periplasm) | ATP [cytosol] + H2O [cytosol] + Zinc [cytosol] => ADP [cytosol] + H+ [cytosol] + Phosphate [cytosol] + Zinc [periplasm] | several | 3.6.3.5 | WP_084015548.1 | -
Zinc transport in via permease (no H+) | Zinc [periplasm] => Zinc [cytosol] | several | - | WP_084016832.1 | -
Zinc (Zn+2) transport out via proton antiport (periplasm) | Zinc [cytosol] + H+ [periplasm] => H+ [cytosol] + Zinc [periplasm] | several | - | WP_026706462.1 | -

Subsystem: Inorganic Ion Transport and Metabolism